Glyoxylate and dicarboxylate metabolism in Streptococcus rubneri
Subsystem of 1234680.3 (emmamglass/ProbioticsAndWomensHealth), a genome-scale metabolic model of Streptococcus rubneri. It holds 4 reactions and 10 genes.
The model file names no subsystems; reactions are grouped by the subsystem or pathway that their identifiers have in BiGG, VMH, KEGG or MetaCyc, so a group may be only a fragment of its pathway.
Identifiers like luo:HHL09_18700 are KEGG genes, often of other species, which seem to stand in for this genome's matching genes.

1. Phosphoglycolate Phosphatase, Glyoxysomal, EC 3.1.3.18
   2-Phosphoglycolate + H2O → Phosphate + Glycolate  (cytosol)
   Genes: luo:HHL09_18700 or sig:N596_07115 or brx:BH708_03270 or orn:DV701_13055 or stc:str0217 or psab:PSAB_17015

2. Formyltetrahydrofolate Hydrolase, EC 3.5.1.10
   H2O + 10-Formyltetrahydrofolate ⇌ Formate + H+ + Tetrahydrofolate  (cytosol)
   Genes: hdl:HALDL1_14705

3. Aminomethyltransferase, EC 1.4.4.2, 1.8.1.4, 2.1.2.10
   NAD + Glycine + Tetrahydrofolate ⇌ NADH + CO2 + NH3 + 5-10-Methylenetetrahydrofolate  (cytosol)
   Genes: acta:C1701_01520 or stra:ATM98_02440

4. CAT, EC 1.11.1.21, 1.11.1.6
   2 H2O2 → 2 H2O + O2  (cytosol)
   Genes: rsa:RSal33209_0845